Naphthalene degradation - Microbacterium oryzae
KEGG pathway moj00626
Organism: Microbacterium oryzae (Prokaryotes > Bacteria > Actinomycetota > Microbacterium)
Genes are placed on KEGG's reference pathway by orthology. The organism may not use every step.
Class: Metabolism > Xenobiotics biodegradation and metabolism

[Reactions]
  1-Hydroxymethylnaphthalene => 1-Naphthaldehyde. 1-Hydroxymethylnaphthalene + NAD+ <=> 1-Naphthaldehyde + NADH + H+ (R06917, EC 1.1.1.1). Catalysed by alcohol dehydrogenase, propanol-preferring: D7D94_10425.
  (2-Naphthyl)methanol => 2-Naphthaldehyde. (2-Naphthyl)methanol + NAD+ <=> 2-Naphthaldehyde + NADH + H+ (R06927, EC 1.1.1.1). Catalysed by alcohol dehydrogenase, propanol-preferring: D7D94_10425.
